Pentose and glucuronate interconversions - Vogesella sp. XCS3
KEGG pathway vox00040
Organism: Vogesella sp. XCS3 (Prokaryotes > Bacteria > Betaproteobacteria > Vogesella)
Genes are placed on KEGG's reference pathway by orthology. The organism may not use every step.
Only part of this genome's gene assignments is listed here.
Class: Metabolism > Carbohydrate metabolism

Reactions:
- D-Glucose 1-phosphate => UDP-glucose. UTP + D-Glucose 1-phosphate <=> Diphosphate + UDP-glucose (R00289, EC 2.7.7.9). Catalysed by UTP--glucose-1-phosphate uridylyltransferase: galU (LCH97_10040).
- 2,5-Dioxopentanoate => 2-Oxoglutarate. 2,5-Dioxopentanoate + NAD+ + H2O <=> 2-Oxoglutarate + NADH + H+ (R11768, EC 1.2.1.-). Catalysed by alpha-ketoglutaric semialdehyde dehydrogenase: LCH97_02150.
- D-Ribulose 5-phosphate <=> D-Xylulose 5-phosphate (R01529, EC 5.1.3.1). Catalysed by ribulose-phosphate 3-epimerase: rpe (LCH97_05295).
